MapMan bin: Protein homeostasis > proteolysis > serine-type peptidase activities > S49-class plastidial protease (SppA)
Species: Acer truncatum
Database: MapMan bin assignment (PLAZA 5.0)
Identifier: 19.4.2.5
Parent bin: Protein homeostasis > proteolysis > serine-type peptidase activities

Genes assigned to this bin (1):
- Atru.chr9.644
